(R,R)-butane-2,3-diol biosynthesis in Peltaster fructicola

Class: Polyol metabolism. Proteins placed by automatic annotation (unreviewed entries).

Sub-pathway: (R,R)-butane-2,3-diol from pyruvate
Step 2 of 3: acetolactate decarboxylase (EC 4.1.1.5). Genes: AMS68_003737 (A0A6H0XUU5)
  (2S)-2-acetolactate + H(+) = (R)-acetoin + CO2 [RHEA:21580]
